Cysteine and methionine metabolism - Lepisosteus oculatus (spotted gar)
KEGG pathway loc00270
Organism: Lepisosteus oculatus (spotted gar) (Eukaryotes > Animals > Fishes > other Actinopterygii)
The steps and any description are KEGG's general ones. This genome's genes are matched to them by orthology.
Class: Metabolism > Amino acid metabolism

Cysteine and methionine are sulfur-containing amino acids. Cysteine is synthesized from serine through different pathways in different organism groups. In bacteria and plants, cysteine is converted from serine (via acetylserine) by transfer of hydrogen sulfide. In animals, methionine-derived homocysteine is used as sulfur source and its condensation product with serine (cystathionine) is converted to cysteine. Cysteine is metabolized to pyruvate in multiple routes. Methionine is an essential amino acid, which animals cannot synthesize. In bacteria and plants, methionine is synthesized from aspartate. S-Adenosylmethionine (SAM), synthesized from methionine and ATP, is a methyl group donor in many important transfer reactions including DNA methylation for regulation of gene expression. SAM may also be used to regenerate methionine in the methionine salvage pathway.

## Methionine degradation (module M00035, complete in this genome)
(1) L-Methionine => S-Adenosyl-L-methionine. Orthophosphate + Diphosphate + S-Adenosyl-L-methionine <=> ATP + L-Methionine + H2O (R00177, EC 2.5.1.6). Catalysed by S-adenosylmethionine synthetase: mat2ab (102694915), mat2al (102682419), mat1a (102693291), mat2b (102691879).
(2) S-Adenosyl-L-methionine => S-Adenosyl-L-homocysteine. S-Adenosyl-L-methionine + DNA cytosine <=> S-Adenosyl-L-homocysteine + 5-Methylcytosine in DNA (R04858, EC 2.1.1.37). Catalysed by DNA (cytosine-5)-methyltransferase 1: dnmt1 (102685323); DNA (cytosine-5)-methyltransferase 3: dnmt3ab (102694135); DNA (cytosine-5)-methyltransferase 3B: dnmt3bb.1 (102683145), 102682940.
(3) S-Adenosyl-L-homocysteine => L-Homocysteine. S-Adenosyl-L-homocysteine + H2O <=> Adenosine + L-Homocysteine (R00192, EC 3.13.2.1). Catalysed by adenosylhomocysteinase: ahcyl1 (102693138), ahcy (102694969), ahcyl2b (102697302).
(4) L-Serine + L-Homocysteine => L-Cystathionine. L-Serine + L-Homocysteine <=> L-Cystathionine + H2O (R01290, EC 4.2.1.22). Catalysed by cystathionine beta-synthase: cbsb (102682531).

## Methionine salvage pathway (module M00034, partly present)
(1) L-Methionine => S-Adenosyl-L-methionine. Reaction R00177 (mat2ab, mat2al, mat1a, mat2b), as in step 1 of module M00035.
(2) S-Adenosyl-L-methionine => S-Adenosylmethioninamine. S-Adenosyl-L-methionine + H+ <=> S-Adenosylmethioninamine + CO2 (R00178, EC 4.1.1.50). Catalysed by S-adenosylmethionine decarboxylase: amd1 (102696818).
(3) S-Adenosylmethioninamine => 5'-Methylthioadenosine. S-Adenosylmethioninamine + Putrescine <=> 5'-Methylthioadenosine + Spermidine (R01920, EC 2.5.1.16). Catalysed by spermidine synthase: srm (102689904).
(4) 5'-Methylthioadenosine => 5-Methylthio-D-ribose. Reaction R01401. No gene is listed for this step.
(5) 5-Methylthio-D-ribose => S-Methyl-5-thio-D-ribose 1-phosphate. Reaction R04143. No gene is listed for this step.
  Alternative to steps 4-5: 5'-Methylthioadenosine => S-Methyl-5-thio-D-ribose 1-phosphate. 5'-Methylthioadenosine + Orthophosphate <=> Adenine + S-Methyl-5-thio-D-ribose 1-phosphate (R01402, EC 2.4.2.28). Catalysed by 5'-methylthioadenosine phosphorylase: mtap (102695976); purine-nucleoside/S-methyl-5'-thioadenosine phosphorylase / adenosine deaminase: lacc1 (102696282).
(6) S-Methyl-5-thio-D-ribose 1-phosphate => S-Methyl-5-thio-D-ribulose 1-phosphate. Reaction R04420. No gene is listed for this step.
(7) S-Methyl-5-thio-D-ribulose 1-phosphate => 2,3-Diketo-5-methylthiopentyl-1-phosphate. S-Methyl-5-thio-D-ribulose 1-phosphate <=> 2,3-Diketo-5-methylthiopentyl-1-phosphate + H2O (R07392, EC 4.2.1.109). Catalysed by methylthioribulose-1-phosphate dehydratase: apip (102685368).
(8) 2,3-Diketo-5-methylthiopentyl-1-phosphate => 2-Hydroxy-3-keto-5-methylthiopentenyl-1-phosphate. Reaction R07393. No gene is listed for this step.
(9) 2-Hydroxy-3-keto-5-methylthiopentenyl-1-phosphate => 1,2-Dihydroxy-5-(methylthio)pent-1-en-3-one. Reaction R07394. No gene is listed for this step.
  Alternative to steps 8-9: 2,3-Diketo-5-methylthiopentyl-1-phosphate => 1,2-Dihydroxy-5-(methylthio)pent-1-en-3-one. 2,3-Diketo-5-methylthiopentyl-1-phosphate + H2O <=> 1,2-Dihydroxy-5-(methylthio)pent-1-en-3-one + Orthophosphate (R07395, EC 3.1.3.77). Catalysed by enolase-phosphatase E1: enoph1 (102693739).
(10) 1,2-Dihydroxy-5-(methylthio)pent-1-en-3-one => 4-Methylthio-2-oxobutanoic acid. 1,2-Dihydroxy-5-(methylthio)pent-1-en-3-one + Oxygen <=> 4-Methylthio-2-oxobutanoic acid + Formate (R07364, EC 1.13.11.54). Catalysed by 1,2-dihydroxy-3-keto-5-methylthiopentene dioxygenase: adi1 (102688142).
(11) 4-Methylthio-2-oxobutanoic acid => L-Methionine. 4-Methylthio-2-oxobutanoic acid + L-Glutamate <=> L-Methionine + 2-Oxoglutarate (R07396, EC 2.6.1.5). Catalysed by tyrosine aminotransferase: tat (102691511).

## Further reactions
  L-Cystathionine => L-Homocysteine. L-Cystathionine + H2O <=> L-Homocysteine + Ammonia + Pyruvate (R01286, EC 4.4.1.13). Catalysed by kynurenine---oxoglutarate transaminase / cysteine-S-conjugate beta-lyase / glutamine---phenylpyruvate transaminase: kyat1 (102690907), ccbl2 (102689615).
  L-Homocysteine => L-Methionine. 5-Methyltetrahydrofolate + L-Homocysteine <=> Tetrahydrofolate + L-Methionine (R00946, EC 2.1.1.13). Catalysed by 5-methyltetrahydrofolate--homocysteine methyltransferase: mtr (102682398).
  L-Cystathionine <=> L-Cysteine. L-Cystathionine + H2O <=> L-Cysteine + Ammonia + 2-Oxobutanoate (R01001, EC 4.4.1.1). Catalysed by cystathionine gamma-lyase: cth (102694824).
  4-Methylthio-2-oxobutanoic acid => L-Methionine. L-Methionine + H2O + Oxygen <=> 4-Methylthio-2-oxobutanoic acid + Ammonia + Hydrogen peroxide (R00648, EC 1.4.3.2). Catalysed by L-amino-acid oxidase: 102696231, 102698727, il4i1 (102691176).
  S-Adenosyl-L-methionine => S-Adenosyl-L-homocysteine. S-Adenosyl-L-methionine + Glycine <=> S-Adenosyl-L-homocysteine + Sarcosine (R00367, EC 2.1.1.20). Catalysed by glycine N-methyltransferase: gnmt (102697278).
  S-Adenosylmethioninamine => 5'-Methylthioadenosine. S-Adenosylmethioninamine + Spermidine <=> 5'-Methylthioadenosine + Spermine (R02869, EC 2.5.1.22). Catalysed by spermine synthase: sms (102697794).
  1,2-Dihydroxy-5-(methylthio)pent-1-en-3-one => 3-(Methylthio)propanoate. 1,2-Dihydroxy-5-(methylthio)pent-1-en-3-one + Oxygen <=> 3-(Methylthio)propanoate + Formate + CO (R07363, EC 1.13.11.53). Catalysed by 1,2-dihydroxy-3-keto-5-methylthiopentene dioxygenase: adi1.
  L-Homocysteine => L-Methionine. Betaine + L-Homocysteine <=> N,N-Dimethylglycine + L-Methionine (R02821, EC 2.1.1.5). Catalysed by betaine-homocysteine S-methyltransferase: bhmt (102689652).
  L-Homocysteine => L-Methionine. S-Methyl-L-methionine + L-Homocysteine <=> 2 L-Methionine (R11063, EC 2.1.1.10). Catalysed by homocysteine S-methyltransferase: 102696344.
  2-Oxobutanoate <=> (S)-2-Aminobutanoate. (S)-2-Aminobutanoate + 2-Oxoglutarate <=> 2-Oxobutanoate + L-Glutamate (R10991, EC 2.6.1.42). Catalysed by branched-chain amino acid aminotransferase: bcat1 (102684535).
  (S)-2-Aminobutanoate => gamma-L-Glutamyl-L-2-aminobutyrate. ATP + L-Glutamate + (S)-2-Aminobutanoate <=> ADP + Orthophosphate + gamma-L-Glutamyl-L-2-aminobutyrate (R10993, EC 6.3.2.2). Catalysed by glutamate---cysteine ligase catalytic subunit: gclc (102687661); glutamate---cysteine ligase regulatory subunit: gclm (102691424).
  gamma-L-Glutamyl-L-2-aminobutyrate => Ophthalmate. ATP + gamma-L-Glutamyl-L-2-aminobutyrate + Glycine <=> ADP + Orthophosphate + Ophthalmate (R10994, EC 6.3.2.3). Catalysed by glutathione synthase: gss (102694968).
  2-Oxobutanoate <=> (S)-2-Aminobutanoate. L-Alanine + 2-Oxobutanoate <=> Pyruvate + (S)-2-Aminobutanoate (R10992, EC 2.6.1.44). Catalysed by alanine-glyoxylate transaminase / (R)-3-amino-2-methylpropionate-pyruvate transaminase: agxt2 (102682826).
  L-Cysteine <=> Pyruvate. L-Cysteine + H2O <=> Hydrogen sulfide + Pyruvate + Ammonia (R00782, EC 4.4.1.1, 4.4.1.13). Catalysed by kynurenine---oxoglutarate transaminase / cysteine-S-conjugate beta-lyase / glutamine---phenylpyruvate transaminase: kyat1, ccbl2; cystathionine gamma-lyase: cth.
  L-Cysteine => 3-Sulfino-L-alanine. L-Cysteine + Oxygen <=> 3-Sulfino-L-alanine (R00893, EC 1.13.11.20). Catalysed by cysteine dioxygenase: cdo1 (102698527).
  3-Sulfino-L-alanine => 3-Sulfinylpyruvate. 3-Sulfino-L-alanine + 2-Oxoglutarate <=> 3-Sulfinylpyruvate + L-Glutamate (R02619, EC 2.6.1.1). Catalysed by aspartate aminotransferase, cytoplasmic: got1l1 (102689506), got1 (102695390); aspartate aminotransferase, mitochondrial: got2a (102685362).
  Mercaptopyruvate => 3-Mercaptolactate. 3-Mercaptolactate + NAD+ <=> Mercaptopyruvate + NADH + H+ (R03104, EC 1.1.1.27). Catalysed by L-lactate dehydrogenase: ldha (102697781), uevld (102697466), ldhba (102697691).
  Mercaptopyruvate => Pyruvate. Mercaptopyruvate + Thioredoxin <=> Hydrogen sulfide + Pyruvate + Thioredoxin disulfide (R03105, EC 2.8.1.2). Catalysed by thiosulfate/3-mercaptopyruvate sulfurtransferase: mpst (102683333).
  L-Cysteine <=> Mercaptopyruvate. L-Cysteine + 2-Oxoglutarate <=> Mercaptopyruvate + Glutamate (R00896, EC 2.6.1.1). Catalysed by aspartate aminotransferase, cytoplasmic: got1l1, got1; aspartate aminotransferase, mitochondrial: got2a.
  L-Cysteate <=> 3-Sulfopyruvate. L-Cysteate + 2-Oxoglutarate <=> 3-Sulfopyruvate + L-Glutamate (R02433, EC 2.6.1.1). Catalysed by aspartate aminotransferase, cytoplasmic: got1l1, got1; aspartate aminotransferase, mitochondrial: got2a.
  L-Cystine => Thiocysteine. L-Cystine + H2O <=> Pyruvate + Ammonia + Thiocysteine (R02408, EC 4.4.1.1, 4.4.1.13). Catalysed by kynurenine---oxoglutarate transaminase / cysteine-S-conjugate beta-lyase / glutamine---phenylpyruvate transaminase: kyat1, ccbl2; cystathionine gamma-lyase: cth.
  L-Serine => Dehydroalanine. L-Serine <=> Dehydroalanine + H2O (R00590, EC 4.3.1.17). Catalysed by L-serine/L-threonine ammonia-lyase: sds (102698247), sdsl (102698451).
  O-Phospho-L-serine <=> 3-Phosphonooxypyruvate. O-Phospho-L-serine + 2-Oxoglutarate <=> 3-Phosphonooxypyruvate + L-Glutamate (R04173, EC 2.6.1.52). Catalysed by phosphoserine aminotransferase: psat1 (102692184).
  3-Phosphonooxypyruvate <=> 3-Phospho-D-glycerate. 3-Phospho-D-glycerate + NAD+ <=> 3-Phosphonooxypyruvate + NADH + H+ (R01513, EC 1.1.1.95). Catalysed by D-3-phosphoglycerate dehydrogenase / 2-oxoglutarate reductase: phgdh (102692497).
  (2R)-3-Sulfolactate <=> 3-Sulfopyruvate. (2R)-3-Sulfolactate + NAD+ <=> 3-Sulfopyruvate + NADH + H+ (R07136, EC 1.1.1.37). Catalysed by malate dehydrogenase: mdh1ab (102697061); malate dehydrogenase: mdh2 (102688410).

## Compounds on the reference map, across all species
S-Adenosyl-L-methionine; S-Adenosyl-L-homocysteine; Pyruvate; L-Alanine; L-Aspartate; Glutathione; Sulfate; L-Serine; L-Methionine; Sulfite; L-Cysteine; 2-Oxobutanoate; L-Homocysteine; 5'-Methylthioadenosine; 3-Phospho-D-glycerate; L-Homoserine; Hydrogen sulfide; Methanethiol; L-Aspartate 4-semialdehyde; L-Cystine; L-Cysteate; 3-Sulfino-L-alanine; D-Cysteine; Mercaptopyruvate; O-Acetyl-L-serine; O-Phospho-L-serine; O-Acetyl-L-homoserine; O-Succinyl-L-homoserine; S-Adenosylmethioninamine; 4-Methylthio-2-oxobutanoic acid; 1-Aminocyclopropane-1-carboxylate; L-Homocystine; Thiocysteine; Dehydroalanine; L-Cystathionine; (S)-2-Aminobutanoate; L-Methionine S-oxide; 4-Phospho-L-aspartate; 5-Methylthio-D-ribose; N-Formylmethionine; 3-Phosphonooxypyruvate; S-Inosyl-L-homocysteine; S-Ribosyl-L-homocysteine; S-Methyl-5-thio-D-ribose 1-phosphate; S-Methyl-5-thio-D-ribulose 1-phosphate; Nicotianamine; Aminoacyl-L-methionine; S-Glutathionyl-L-cysteine; 3-Sulfinylpyruvate; 3-Sulfopyruvate; 3-Mercaptolactate; S-Sulfo-L-cysteine; Ethylene; 3-(Methylthio)propanoate; Sulfur dioxide; 1-Deoxy-D-xylulose 5-phosphate; HSO3-; (S)-3-Sulfolactate; (2R)-3-Sulfolactate; 1,2-Dihydroxy-5-(methylthio)pent-1-en-3-one; 2,3-Diketo-5-methylthiopentyl-1-phosphate; 2-Hydroxy-3-keto-5-methylthiopentenyl-1-phosphate; N-Acyl-L-homoserine lactone; 5'-S-Methyl-5'-thioinosine; gamma-L-Glutamyl-L-2-aminobutyrate; Ophthalmate; S-Methyl-1-thio-D-xylulose 5-phosphate

## Modules complete in this genome
  Methionine degradation (M00035)
  Cysteine biosynthesis, homocysteine + serine => cysteine (M00338)

## Related pathways
  Glycolysis / Gluconeogenesis; Alanine, aspartate and glutamate metabolism; Glycine, serine and threonine metabolism; Valine, leucine and isoleucine biosynthesis; Taurine and hypotaurine metabolism; Glutathione metabolism; Pyruvate metabolism; Propanoate metabolism; Pantothenate and CoA biosynthesis; Terpenoid backbone biosynthesis; Sulfur metabolism
